RNA polymerase in Haloplanus aerogenes JCM 16430

Genome GCF_003856835.1 (Euryarchaeota); 10 of 16 orthologous groups present.

- RpoA, DNA-directed RNA polymerase, alpha subunit/40 kD subunit (COG0202): DU502_RS10410 (WP_121919299.1, 249 aa)
- RpoB, DNA-directed RNA polymerase, beta subunit/140 kD subunit (COG0085): DU502_RS16755 (WP_121921797.1, 608 aa), DU502_RS16760 (WP_121921798.1, 519 aa)
- RpoC, DNA-directed RNA polymerase, beta' subunit/160 kD subunit (COG0086): DU502_RS16745 (WP_121921795.1, 407 aa), DU502_RS16750 (WP_121921796.1, 977 aa)
- RpoF, DNA-directed RNA polymerase, subunit F (COG1460): DU502_RS10135 (WP_121919251.1, 118 aa)
- RpoZ, DNA-directed RNA polymerase, subunit K/omega (COG1758): DU502_RS10440 (WP_049936586.1, 59 aa)
- RPB5, DNA-directed RNA polymerase, subunit H, RpoH/RPB5 (COG2012): DU502_RS16765 (WP_121921799.1, 76 aa)
- RPB7, DNA-directed RNA polymerase, subunit E'/Rpb7 (COG1095): DU502_RS01840 (WP_121920059.1, 190 aa)
- RPB9, DNA-directed RNA polymerase, subunit M/Transcription elongation factor TFIIS (COG1594): DU502_RS11085 (WP_121919418.1, 105 aa), DU502_RS16055 (WP_121922015.1, 107 aa)
- RPB11, DNA-directed RNA polymerase, subunit L/RPAC2 (COG1761): DU502_RS09380 (WP_121919118.1, 94 aa)
- RPC10, DNA-directed RNA polymerase, subunit RPC12/RpoP, contains C4-type Zn-finger (COG1996): DU502_RS02180 (WP_092633386.1, 44 aa)
Not found in this genome: RpoD (COG0568), RpoE (COG1595), RpoE (COG3343), RpoEps (COG5503), RpoN (COG1508), FliA (COG1191)
